# Halitosis

Organism: Mus musculus
Source: Rat Genome Database disease ontology annotations
Evidence codes: ISO sequence orthology

An offensive, foul breath odor resulting from a variety of causes such as poor oral hygiene, dental or oral infections, or the ingestion of certain foods.

Genes annotated directly (4):
- Cdk13 (cyclin dependent kinase 13): ISO from ClinVar PMID:25741868
- Selenbp1 (selenium binding protein 1): ISO from CTD PMID:29255262
- Spink1 (serine peptidase inhibitor, Kazal type 1): ISO from ClinVar PMID:10691414
- Syt1 (synaptotagmin I): ISO from ClinVar PMID:25741868

Identifier: DOID:9000977
Synonyms: Halitoses
Parent terms: is a Digestive Signs and Symptoms
Child terms with annotated genes: Extraoral Halitosis due to Methanethiol Oxidase Deficiency (1)
